# secondary metabolism > phenylpropanoids > unspecified

Organism: Eucalyptus grandis
Source: MapMan bin assignment (MapMan 3, Phytozome 201)

Genes assigned to this bin (1):
- chlorogenate

Identifier: 16.2.99.1024
Parent bin: secondary metabolism > phenylpropanoids > unspecified
